Pentose and glucuronate interconversion in Bacillus benzoevorans

Class: Carbohydrate metabolism. Proteins placed by automatic annotation (unreviewed entries).

Member: glucuronate isomerase (EC 5.3.1.12). Genes: uxaC (HNR53_001670, A0A7X0LV20)
  D-glucuronate = D-fructuronate [RHEA:13049]
  aldehydo-D-galacturonate = keto-D-tagaturonate [RHEA:27702]
Member: mannonate dehydratase (EC 4.2.1.8). Genes: uxuA (HNR53_001669, A0A7X0HQQ6)
  D-mannonate = 2-dehydro-3-deoxy-D-gluconate + H2O [RHEA:20097]
